Methionine biosynthesis in Lacinutrix 5H-3-7-4

Genome GCF_000211855.2 (Bacteroidota); 5 of 10 orthologous groups present.

- ThrA, Homoserine dehydrogenase (COG0460; EC 1.1.1.3): LACAL_RS13085 (WP_013871233.1, 814 aa)
  (1) L-homoserine + NAD(+) = L-aspartate 4-semialdehyde + NADH + H(+). (2) L-homoserine + NADP(+) = L-aspartate 4-semialdehyde + NADPH + H(+)
- MetC, Cystathionine gamma-synthase (COG0626; EC 2.5.1.48): LACAL_RS04335 (WP_013869488.1, 379 aa), LACAL_RS10975 (WP_013870811.1, 382 aa), LACAL_RS11190 (WP_013870851.1, 404 aa)
  O-succinyl-L-homoserine + L-cysteine = L,L-cystathionine + succinate + H(+)
- MET2, Homoserine O-acetyltransferase (COG2021; EC 2.3.1.31): LACAL_RS03000 (WP_013869221.1, 338 aa)
  L-homoserine + acetyl-CoA = O-acetyl-L-homoserine + CoA
- MET17, O-acetylhomoserine sulfhydrylase (COG2873; EC 2.5.1.49): LACAL_RS03010 (WP_013869223.1, 430 aa)
  O-acetyl-L-homoserine + methanethiol = L-methionine + acetate + H(+)
- MetK, S-adenosylmethionine synthetase (COG0192; EC 2.5.1.6): LACAL_RS02370 (WP_013869099.1, 419 aa)
  L-methionine + ATP + H2O = S-adenosyl-L-methionine + phosphate + diphosphate
Not found in this genome: MetA (COG1897), MetE (COG0620), MetH1 (COG0646), MetH2 (COG1410), MetK2 (COG1812)
